Thhalv10005326m.g targets (part 1 of 2)
Eutrema salsugineum, PlantRegMap

Method: promoter motif matches that lie in conserved elements or pass the FunTFBS conservation filter

Targets with a functional binding site (FunTFBS) (566):
Thhalv10010283m.g, Thhalv10026462m.g, Thhalv10005777m.g, Thhalv10005862m.g, Thhalv10010245m.g, Thhalv10020962m.g, Thhalv10011551m.g, Thhalv10020389m.g, Thhalv10026677m.g, Thhalv10012609m.g, Thhalv10009553m.g, Thhalv10000998m.g, Thhalv10000838m.g, Thhalv10016264m.g, Thhalv10019786m.g, Thhalv10023768m.g, Thhalv10014627m.g, Thhalv10020316m.g, Thhalv10004987m.g, Thhalv10004584m.g, Thhalv10014031m.g, Thhalv10011301m.g, Thhalv10005042m.g, Thhalv10006523m.g, Thhalv10010679m.g,
Thhalv10008859m.g, Thhalv10026811m.g, Thhalv10007273m.g, Thhalv10024900m.g, Thhalv10003853m.g, Thhalv10017988m.g, Thhalv10001488m.g, Thhalv10019411m.g, Thhalv10002403m.g, Thhalv10015909m.g, Thhalv10019495m.g, Thhalv10002573m.g, Thhalv10020724m.g, Thhalv10011534m.g, Thhalv10025966m.g, Thhalv10016173m.g, Thhalv10001208m.g, Thhalv10028840m.g, Thhalv10017143m.g, Thhalv10016859m.g, Thhalv10017667m.g, Thhalv10025380m.g, Thhalv10012502m.g, Thhalv10015229m.g, Thhalv10009331m.g,
Thhalv10011124m.g, Thhalv10026407m.g, Thhalv10001393m.g, Thhalv10027995m.g, Thhalv10009773m.g, Thhalv10028744m.g, Thhalv10004830m.g, Thhalv10019277m.g, Thhalv10001716m.g, Thhalv10018193m.g, Thhalv10022999m.g, Thhalv10007982m.g, Thhalv10020178m.g, Thhalv10026538m.g, Thhalv10002543m.g, Thhalv10023141m.g, Thhalv10000665m.g, Thhalv10000956m.g, Thhalv10002235m.g, Thhalv10006712m.g, Thhalv10025856m.g, Thhalv10028857m.g, Thhalv10021884m.g, Thhalv10004831m.g, Thhalv10000865m.g,
Thhalv10021266m.g, Thhalv10021414m.g, Thhalv10006211m.g, Thhalv10004676m.g, Thhalv10024708m.g, Thhalv10018189m.g, Thhalv10001733m.g, Thhalv10027764m.g, Thhalv10012552m.g, Thhalv10020803m.g, Thhalv10009744m.g, Thhalv10003841m.g, Thhalv10008150m.g, Thhalv10011086m.g, Thhalv10016819m.g, Thhalv10016966m.g, Thhalv10011480m.g, Thhalv10025644m.g, Thhalv10002010m.g, Thhalv10015731m.g, Thhalv10009835m.g, Thhalv10010906m.g, Thhalv10002675m.g, Thhalv10009644m.g, Thhalv10020390m.g,
Thhalv10020559m.g, Thhalv10019862m.g, Thhalv10008386m.g, Thhalv10025796m.g, Thhalv10001175m.g, Thhalv10018711m.g, Thhalv10021033m.g, Thhalv10003355m.g, Thhalv10009847m.g, Thhalv10003706m.g, Thhalv10000739m.g, Thhalv10005371m.g, Thhalv10028974m.g, Thhalv10006729m.g, Thhalv10005455m.g, Thhalv10024865m.g, Thhalv10004427m.g, Thhalv10014736m.g, Thhalv10007608m.g, Thhalv10022820m.g, Thhalv10012955m.g, Thhalv10002018m.g, Thhalv10002411m.g, Thhalv10024709m.g, Thhalv10009447m.g,
Thhalv10023405m.g, Thhalv10006956m.g, Thhalv10017059m.g, Thhalv10025560m.g, Thhalv10008626m.g, Thhalv10013842m.g, Thhalv10014432m.g, Thhalv10017014m.g, Thhalv10021059m.g, Thhalv10010182m.g, Thhalv10010478m.g, Thhalv10013550m.g, Thhalv10002660m.g, Thhalv10000227m.g, Thhalv10021543m.g, Thhalv10020467m.g, Thhalv10008288m.g, Thhalv10008700m.g, Thhalv10007907m.g, Thhalv10016964m.g, Thhalv10013114m.g, Thhalv10021516m.g, Thhalv10024580m.g, Thhalv10011678m.g, Thhalv10023800m.g,
Thhalv10019988m.g, Thhalv10020791m.g, Thhalv10026280m.g, Thhalv10000654m.g, Thhalv10022645m.g, Thhalv10002083m.g, Thhalv10012251m.g, Thhalv10009634m.g, Thhalv10018937m.g, Thhalv10011404m.g, Thhalv10014152m.g, Thhalv10008938m.g, Thhalv10017882m.g, Thhalv10001110m.g, Thhalv10021931m.g, Thhalv10008690m.g, Thhalv10025116m.g, Thhalv10018098m.g, Thhalv10020682m.g, Thhalv10019903m.g, Thhalv10015675m.g, Thhalv10004491m.g, Thhalv10017763m.g, Thhalv10004981m.g, Thhalv10027164m.g,
Thhalv10016172m.g, Thhalv10018817m.g, Thhalv10000556m.g, Thhalv10019684m.g, Thhalv10008448m.g, Thhalv10017502m.g, Thhalv10019824m.g, Thhalv10001641m.g, Thhalv10016073m.g, Thhalv10001530m.g, Thhalv10029520m.g, Thhalv10000981m.g, Thhalv10022555m.g, Thhalv10021544m.g, Thhalv10003879m.g, Thhalv10022183m.g, Thhalv10022353m.g, Thhalv10020137m.g, Thhalv10009492m.g, Thhalv10028349m.g, Thhalv10008055m.g, Thhalv10010460m.g, Thhalv10028573m.g, Thhalv10003839m.g, Thhalv10020860m.g,
Thhalv10011639m.g, Thhalv10019207m.g, Thhalv10005464m.g, Thhalv10004144m.g, Thhalv10015320m.g, Thhalv10010777m.g, Thhalv10006858m.g, Thhalv10007792m.g, Thhalv10020189m.g, Thhalv10026675m.g, Thhalv10015550m.g, Thhalv10011512m.g, Thhalv10006738m.g, Thhalv10019197m.g, Thhalv10024297m.g, Thhalv10023493m.g, Thhalv10010982m.g, Thhalv10021129m.g, Thhalv10016112m.g, Thhalv10013668m.g, Thhalv10008988m.g, Thhalv10024215m.g, Thhalv10026461m.g, Thhalv10000730m.g, Thhalv10005900m.g,
Thhalv10019230m.g, Thhalv10028984m.g, Thhalv10023291m.g, Thhalv10024246m.g, Thhalv10000969m.g, Thhalv10002595m.g, Thhalv10012374m.g, Thhalv10002948m.g, Thhalv10017741m.g, Thhalv10026260m.g, Thhalv10015040m.g, Thhalv10010374m.g, Thhalv10027934m.g, Thhalv10014439m.g, Thhalv10009520m.g, Thhalv10008957m.g, Thhalv10011485m.g, Thhalv10007257m.g, Thhalv10007517m.g, Thhalv10001749m.g, Thhalv10010581m.g, Thhalv10024552m.g, Thhalv10000058m.g, Thhalv10006677m.g, Thhalv10005606m.g,
Thhalv10014512m.g, Thhalv10003218m.g, Thhalv10003360m.g, Thhalv10017191m.g, Thhalv10028039m.g, Thhalv10013154m.g, Thhalv10027425m.g, Thhalv10013758m.g, Thhalv10027581m.g, Thhalv10016100m.g, Thhalv10010548m.g, Thhalv10007446m.g, Thhalv10028731m.g, Thhalv10007288m.g, Thhalv10001797m.g, Thhalv10020073m.g, Thhalv10022647m.g, Thhalv10023617m.g, Thhalv10007360m.g, Thhalv10010015m.g, Thhalv10017475m.g, Thhalv10016863m.g, Thhalv10002135m.g, Thhalv10004293m.g, Thhalv10007861m.g,
Thhalv10005184m.g, Thhalv10021970m.g, Thhalv10012624m.g, Thhalv10010305m.g, Thhalv10008262m.g, Thhalv10005052m.g, Thhalv10025588m.g, Thhalv10011054m.g, Thhalv10014531m.g, Thhalv10010228m.g, Thhalv10017574m.g, Thhalv10005478m.g, Thhalv10011294m.g, Thhalv10004496m.g, Thhalv10006095m.g, Thhalv10000120m.g, Thhalv10028766m.g, Thhalv10007261m.g, Thhalv10003866m.g, Thhalv10020885m.g, Thhalv10003939m.g, Thhalv10021724m.g, Thhalv10023275m.g, Thhalv10009063m.g, Thhalv10028952m.g,
Thhalv10017305m.g, Thhalv10026090m.g, Thhalv10000078m.g, Thhalv10016101m.g, Thhalv10028025m.g, Thhalv10001948m.g, Thhalv10013041m.g, Thhalv10006681m.g, Thhalv10029450m.g, Thhalv10003212m.g, Thhalv10019131m.g, Thhalv10019869m.g, Thhalv10004095m.g, Thhalv10005426m.g, Thhalv10005934m.g, Thhalv10022166m.g, Thhalv10028417m.g, Thhalv10003428m.g, Thhalv10000637m.g, Thhalv10009604m.g, Thhalv10016090m.g, Thhalv10022165m.g, Thhalv10014835m.g, Thhalv10024413m.g, Thhalv10000276m.g,
Thhalv10018483m.g, Thhalv10009224m.g, Thhalv10024189m.g, Thhalv10026361m.g, Thhalv10001557m.g, Thhalv10024434m.g, Thhalv10026039m.g, Thhalv10022606m.g, Thhalv10003647m.g, Thhalv10021419m.g, Thhalv10023539m.g, Thhalv10025330m.g, Thhalv10017233m.g, Thhalv10000754m.g, Thhalv10006327m.g, Thhalv10020894m.g, Thhalv10010784m.g, Thhalv10012642m.g, Thhalv10004631m.g, Thhalv10001087m.g, Thhalv10011143m.g, Thhalv10013018m.g, Thhalv10004509m.g, Thhalv10025537m.g, Thhalv10006440m.g,
Thhalv10013351m.g, Thhalv10018770m.g, Thhalv10026114m.g, Thhalv10024251m.g, Thhalv10025845m.g, Thhalv10022536m.g, Thhalv10004024m.g, Thhalv10028589m.g, Thhalv10007073m.g, Thhalv10008116m.g, Thhalv10014227m.g, Thhalv10011156m.g, Thhalv10018050m.g, Thhalv10007923m.g, Thhalv10014355m.g, Thhalv10005757m.g, Thhalv10019863m.g, Thhalv10023251m.g, Thhalv10028522m.g, Thhalv10000943m.g, Thhalv10017068m.g, Thhalv10024542m.g, Thhalv10006007m.g, Thhalv10001778m.g, Thhalv10003793m.g,
Thhalv10010414m.g, Thhalv10016179m.g, Thhalv10012517m.g, Thhalv10025164m.g, Thhalv10006638m.g, Thhalv10003791m.g, Thhalv10002026m.g, Thhalv10026095m.g, Thhalv10013981m.g, Thhalv10022017m.g, Thhalv10007246m.g, Thhalv10002923m.g, Thhalv10008791m.g, Thhalv10018870m.g, Thhalv10028688m.g, Thhalv10020819m.g, Thhalv10021920m.g, Thhalv10019904m.g, Thhalv10019025m.g, Thhalv10009418m.g, Thhalv10015189m.g, Thhalv10025847m.g, Thhalv10007960m.g, Thhalv10022439m.g, Thhalv10017484m.g,
Thhalv10001491m.g, Thhalv10017983m.g, Thhalv10000050m.g, Thhalv10024723m.g, Thhalv10005191m.g, Thhalv10003673m.g, Thhalv10001731m.g, Thhalv10025875m.g, Thhalv10012715m.g, Thhalv10011787m.g, Thhalv10014833m.g, Thhalv10020690m.g, Thhalv10015891m.g, Thhalv10002636m.g, Thhalv10023070m.g, Thhalv10002832m.g, Thhalv10027613m.g, Thhalv10024845m.g, Thhalv10020867m.g, Thhalv10019819m.g, Thhalv10026563m.g, Thhalv10002108m.g, Thhalv10010196m.g, Thhalv10013256m.g, Thhalv10027899m.g,
Thhalv10016518m.g, Thhalv10013481m.g, Thhalv10028743m.g, Thhalv10022575m.g, Thhalv10024425m.g, Thhalv10010298m.g, Thhalv10022886m.g, Thhalv10018458m.g, Thhalv10016668m.g, Thhalv10001611m.g, Thhalv10006504m.g, Thhalv10003700m.g, Thhalv10001117m.g, Thhalv10018096m.g, Thhalv10021359m.g, Thhalv10024585m.g, Thhalv10003847m.g, Thhalv10016494m.g, Thhalv10012777m.g, Thhalv10011049m.g, Thhalv10018478m.g, Thhalv10018443m.g, Thhalv10016181m.g, Thhalv10012996m.g, Thhalv10019901m.g,
Thhalv10024228m.g, Thhalv10005610m.g, Thhalv10022370m.g, Thhalv10010243m.g, Thhalv10026100m.g, Thhalv10008642m.g, Thhalv10018527m.g, Thhalv10017527m.g, Thhalv10001294m.g, Thhalv10026911m.g, Thhalv10011990m.g, Thhalv10020154m.g, Thhalv10028301m.g, Thhalv10016533m.g, Thhalv10027905m.g, Thhalv10018561m.g, Thhalv10022464m.g, Thhalv10014679m.g, Thhalv10010849m.g, Thhalv10028111m.g, Thhalv10026034m.g, Thhalv10022589m.g, Thhalv10022724m.g, Thhalv10010225m.g, Thhalv10020243m.g,
Thhalv10009966m.g, Thhalv10024402m.g, Thhalv10020929m.g, Thhalv10018021m.g, Thhalv10021648m.g, Thhalv10007061m.g, Thhalv10026036m.g, Thhalv10007372m.g, Thhalv10002069m.g, Thhalv10010715m.g, Thhalv10020342m.g, Thhalv10022572m.g, Thhalv10024538m.g, Thhalv10003965m.g, Thhalv10017534m.g, Thhalv10007745m.g, Thhalv10027659m.g, Thhalv10012942m.g, Thhalv10020092m.g, Thhalv10001921m.g, Thhalv10018994m.g, Thhalv10001357m.g, Thhalv10010065m.g, Thhalv10020636m.g, Thhalv10007329m.g,
Thhalv10021682m.g, Thhalv10026291m.g, Thhalv10003385m.g, Thhalv10020503m.g, Thhalv10014809m.g, Thhalv10003629m.g, Thhalv10016307m.g, Thhalv10002256m.g, Thhalv10002434m.g, Thhalv10008134m.g, Thhalv10003864m.g, Thhalv10028856m.g, Thhalv10013119m.g, Thhalv10026342m.g, Thhalv10013334m.g, Thhalv10009772m.g, Thhalv10019879m.g, Thhalv10008846m.g, Thhalv10010894m.g, Thhalv10006736m.g, Thhalv10005309m.g, Thhalv10001849m.g, Thhalv10011061m.g, Thhalv10021323m.g, Thhalv10001895m.g,
Thhalv10010060m.g, Thhalv10000167m.g, Thhalv10024490m.g, Thhalv10023633m.g, Thhalv10012600m.g, Thhalv10009436m.g, Thhalv10003958m.g, Thhalv10023521m.g, Thhalv10021004m.g, Thhalv10008520m.g, Thhalv10020429m.g, Thhalv10004010m.g, Thhalv10025276m.g, Thhalv10014876m.g, Thhalv10026645m.g, Thhalv10022596m.g, Thhalv10005459m.g, Thhalv10001009m.g, Thhalv10017628m.g, Thhalv10005239m.g, Thhalv10024937m.g, Thhalv10027503m.g, Thhalv10012416m.g, Thhalv10003046m.g, Thhalv10024628m.g,
Thhalv10004404m.g, Thhalv10025887m.g, Thhalv10001791m.g, Thhalv10016908m.g, Thhalv10008352m.g, Thhalv10015611m.g, Thhalv10020597m.g, Thhalv10019625m.g, Thhalv10025247m.g, Thhalv10021118m.g, Thhalv10006552m.g, Thhalv10020980m.g, Thhalv10006660m.g, Thhalv10029033m.g, Thhalv10021259m.g, Thhalv10028089m.g

Targets with a motif in a conserved element (1187):
Thhalv10000028m.g, Thhalv10000051m.g, Thhalv10000085m.g, Thhalv10000137m.g, Thhalv10000153m.g, Thhalv10000180m.g, Thhalv10000194m.g, Thhalv10000221m.g, Thhalv10000270m.g, Thhalv10000275m.g, Thhalv10000305m.g, Thhalv10000312m.g, Thhalv10000314m.g, Thhalv10000318m.g, Thhalv10000326m.g, Thhalv10000365m.g, Thhalv10000391m.g, Thhalv10000431m.g, Thhalv10000442m.g, Thhalv10000456m.g, Thhalv10000568m.g, Thhalv10000627m.g, Thhalv10000731m.g, Thhalv10000795m.g, Thhalv10000803m.g,
Thhalv10000852m.g, Thhalv10000885m.g, Thhalv10000909m.g, Thhalv10000949m.g, Thhalv10001016m.g, Thhalv10001247m.g, Thhalv10001269m.g, Thhalv10001277m.g, Thhalv10001283m.g, Thhalv10001302m.g, Thhalv10001359m.g, Thhalv10001399m.g, Thhalv10001421m.g, Thhalv10001426m.g, Thhalv10001435m.g, Thhalv10001438m.g, Thhalv10001455m.g, Thhalv10001456m.g, Thhalv10001457m.g, Thhalv10001459m.g, Thhalv10001495m.g, Thhalv10001498m.g, Thhalv10001519m.g, Thhalv10001527m.g, Thhalv10001528m.g,
Thhalv10001534m.g, Thhalv10001559m.g, Thhalv10001567m.g, Thhalv10001599m.g, Thhalv10001643m.g, Thhalv10001730m.g, Thhalv10001773m.g, Thhalv10001774m.g, Thhalv10001783m.g, Thhalv10001804m.g, Thhalv10001807m.g, Thhalv10001912m.g, Thhalv10001946m.g, Thhalv10002001m.g, Thhalv10002029m.g, Thhalv10002067m.g, Thhalv10002073m.g, Thhalv10002120m.g, Thhalv10002172m.g, Thhalv10002374m.g, Thhalv10002400m.g, Thhalv10002433m.g, Thhalv10002440m.g, Thhalv10002446m.g, Thhalv10002449m.g,
Thhalv10002454m.g, Thhalv10002490m.g, Thhalv10002520m.g, Thhalv10002565m.g, Thhalv10002577m.g, Thhalv10002583m.g, Thhalv10002598m.g, Thhalv10002616m.g, Thhalv10002635m.g, Thhalv10002672m.g, Thhalv10002682m.g, Thhalv10002683m.g, Thhalv10002707m.g, Thhalv10002719m.g, Thhalv10002734m.g, Thhalv10002843m.g, Thhalv10002997m.g, Thhalv10003016m.g, Thhalv10003154m.g, Thhalv10003262m.g, Thhalv10003294m.g, Thhalv10003310m.g, Thhalv10003357m.g, Thhalv10003396m.g, Thhalv10003430m.g,
Thhalv10003518m.g, Thhalv10003519m.g, Thhalv10003527m.g, Thhalv10003556m.g, Thhalv10003601m.g, Thhalv10003618m.g, Thhalv10003627m.g, Thhalv10003628m.g, Thhalv10003664m.g, Thhalv10003682m.g, Thhalv10003711m.g, Thhalv10003718m.g, Thhalv10003728m.g, Thhalv10003765m.g, Thhalv10003773m.g, Thhalv10003779m.g, Thhalv10003780m.g, Thhalv10003796m.g, Thhalv10003803m.g, Thhalv10003808m.g, Thhalv10003815m.g, Thhalv10003843m.g, Thhalv10003852m.g, Thhalv10003863m.g, Thhalv10003869m.g,
Thhalv10003891m.g, Thhalv10003905m.g, Thhalv10003926m.g, Thhalv10003931m.g, Thhalv10003943m.g, Thhalv10003967m.g, Thhalv10003995m.g, Thhalv10004006m.g, Thhalv10004012m.g, Thhalv10004021m.g, Thhalv10004053m.g, Thhalv10004068m.g, Thhalv10004130m.g, Thhalv10004137m.g, Thhalv10004147m.g, Thhalv10004174m.g, Thhalv10004188m.g, Thhalv10004197m.g, Thhalv10004211m.g, Thhalv10004213m.g, Thhalv10004220m.g, Thhalv10004256m.g, Thhalv10004260m.g, Thhalv10004265m.g, Thhalv10004282m.g,
Thhalv10004321m.g, Thhalv10004336m.g, Thhalv10004340m.g, Thhalv10004346m.g, Thhalv10004358m.g, Thhalv10004401m.g, Thhalv10004442m.g, Thhalv10004444m.g, Thhalv10004485m.g, Thhalv10004516m.g, Thhalv10004522m.g, Thhalv10004534m.g, Thhalv10004575m.g, Thhalv10004582m.g, Thhalv10004604m.g, Thhalv10004636m.g, Thhalv10004640m.g, Thhalv10004663m.g, Thhalv10004678m.g, Thhalv10004692m.g, Thhalv10004693m.g, Thhalv10004703m.g, Thhalv10004709m.g, Thhalv10004752m.g, Thhalv10004765m.g,
Thhalv10004767m.g, Thhalv10004788m.g, Thhalv10004791m.g, Thhalv10004798m.g, Thhalv10004844m.g, Thhalv10004913m.g, Thhalv10004944m.g, Thhalv10004956m.g, Thhalv10004975m.g, Thhalv10004991m.g, Thhalv10004993m.g, Thhalv10004994m.g, Thhalv10004995m.g, Thhalv10005022m.g, Thhalv10005054m.g, Thhalv10005098m.g, Thhalv10005114m.g, Thhalv10005192m.g, Thhalv10005217m.g, Thhalv10005256m.g, Thhalv10005259m.g, Thhalv10005272m.g, Thhalv10005280m.g, Thhalv10005325m.g, Thhalv10005362m.g,
Thhalv10005368m.g, Thhalv10005369m.g, Thhalv10005406m.g, Thhalv10005407m.g, Thhalv10005445m.g, Thhalv10005448m.g, Thhalv10005472m.g, Thhalv10005495m.g, Thhalv10005511m.g, Thhalv10005538m.g, Thhalv10005582m.g, Thhalv10005590m.g, Thhalv10005694m.g, Thhalv10005714m.g, Thhalv10005715m.g, Thhalv10005726m.g, Thhalv10005790m.g, Thhalv10005791m.g, Thhalv10005792m.g, Thhalv10005794m.g, Thhalv10005797m.g, Thhalv10005800m.g, Thhalv10005804m.g, Thhalv10005821m.g, Thhalv10005828m.g,
Thhalv10005830m.g, Thhalv10005880m.g, Thhalv10005911m.g, Thhalv10005955m.g, Thhalv10005963m.g, Thhalv10005965m.g, Thhalv10005971m.g, Thhalv10005992m.g, Thhalv10006023m.g, Thhalv10006029m.g, Thhalv10006048m.g, Thhalv10006052m.g, Thhalv10006060m.g, Thhalv10006080m.g, Thhalv10006083m.g, Thhalv10006088m.g, Thhalv10006114m.g, Thhalv10006115m.g, Thhalv10006127m.g, Thhalv10006150m.g, Thhalv10006173m.g, Thhalv10006183m.g, Thhalv10006188m.g, Thhalv10006204m.g, Thhalv10006212m.g,
Thhalv10006275m.g, Thhalv10006276m.g, Thhalv10006348m.g, Thhalv10006361m.g, Thhalv10006363m.g, Thhalv10006375m.g, Thhalv10006389m.g, Thhalv10006410m.g, Thhalv10006450m.g, Thhalv10006482m.g, Thhalv10006499m.g, Thhalv10006501m.g, Thhalv10006502m.g, Thhalv10006509m.g, Thhalv10006519m.g, Thhalv10006526m.g, Thhalv10006529m.g, Thhalv10006567m.g, Thhalv10006570m.g, Thhalv10006579m.g, Thhalv10006597m.g, Thhalv10006601m.g, Thhalv10006607m.g, Thhalv10006612m.g, Thhalv10006614m.g,
Thhalv10006634m.g, Thhalv10006639m.g, Thhalv10006642m.g, Thhalv10006645m.g, Thhalv10006665m.g, Thhalv10006692m.g, Thhalv10006695m.g, Thhalv10006730m.g, Thhalv10006747m.g, Thhalv10006788m.g, Thhalv10006845m.g, Thhalv10006864m.g, Thhalv10006867m.g, Thhalv10006946m.g, Thhalv10006947m.g, Thhalv10006958m.g, Thhalv10006994m.g, Thhalv10007020m.g, Thhalv10007065m.g, Thhalv10007076m.g, Thhalv10007160m.g, Thhalv10007188m.g, Thhalv10007200m.g, Thhalv10007219m.g, Thhalv10007232m.g,
Thhalv10007296m.g, Thhalv10007298m.g, Thhalv10007311m.g, Thhalv10007383m.g, Thhalv10007389m.g, Thhalv10007428m.g, Thhalv10007491m.g, Thhalv10007494m.g, Thhalv10007504m.g, Thhalv10007540m.g, Thhalv10007573m.g, Thhalv10007575m.g, Thhalv10007576m.g, Thhalv10007614m.g, Thhalv10007637m.g, Thhalv10007669m.g, Thhalv10007707m.g, Thhalv10007716m.g, Thhalv10007720m.g, Thhalv10007725m.g, Thhalv10007778m.g, Thhalv10007791m.g, Thhalv10007826m.g, Thhalv10007831m.g, Thhalv10007837m.g
